xanthine and xanthosine salvage

Organism: Bacillus subtilis 168
Source: BsubCyc 2.6
This pathway was predicted computationally in this organism.

Identifier: SALVPURINE2-PWY
Pathway class: Purine Nucleotide Salvage
Evidence: computational

Reactions in order:
1. xanthosine + phosphate => α-D-ribose-1-phosphate + xanthine (EC 2.4.2.1; XANTHOSINEPHOSPHORY-RXN)
   enzyme: purine nucleoside phosphorylase, encoded by pupG (BSU23490), deoD (BSU19630)
2. 5-phospho-α-D-ribose 1-diphosphate + xanthine => XMP + diphosphate (EC 2.4.2.22; XANPRIBOSYLTRAN-RXN)
   enzyme: xanthine phosphoribosyltransferase, encoded by xpt (BSU22070)

Genes (3): pupG, deoD, xpt
